Regulon: TRIUR3_32168 targets (part 1 of 4)
Species: Triticum urartu
Database: PlantRegMap
Method: promoter scan with the factor's binding motif, no further support

Genes with the motif in their promoter (7825):
EPlTURG00000000039, EPlTURG00000000093, EPlTURG00000000099, EPlTURG00000000139, EPlTURG00000000193, EPlTURG00000000200, EPlTURG00000000204, EPlTURG00000000225, EPlTURG00000000233, EPlTURG00000000249, EPlTURG00000000253, EPlTURG00000000260, EPlTURG00000000302, EPlTURG00000000409, EPlTURG00000000517, EPlTURG00000000522, EPlTURG00000000544, EPlTURG00000000583, EPlTURG00000000587, EPlTURG00000000607, EPlTURG00000000640, EPlTURG00000000707, EPlTURG00000000855, EPlTURG00000000864, EPlTURG00000000938,
EPlTURG00000000952, EPlTURG00000000975, EPlTURG00000000988, EPlTURG00000001045, EPlTURG00000001069, EPlTURG00000001091, EPlTURG00000001094, EPlTURG00000001140, EPlTURG00000001203, EPlTURG00000001256, EPlTURG00000001277, EPlTURG00000001279, EPlTURG00000001295, EPlTURG00000001325, EPlTURG00000001368, EPlTURG00000001469, EPlTURG00000001490, EPlTURG00000001504, EPlTURG00000001516, EPlTURG00000001607, EPlTURG00000001666, EPlTURG00000001670, EPlTURG00000001757, EPlTURG00000001807, EPlTURG00000001831,
EPlTURG00000001845, EPlTURG00000001847, EPlTURG00000001848, EPlTURG00000001852, EPlTURG00000001883, EPlTURG00000001929, EPlTURG00000001932, EPlTURG00000001937, EPlTURG00000001945, EPlTURG00000001952, EPlTURG00000001965, EPlTURG00000001984, EPlTURG00000002048, EPlTURG00000002062, EPlTURG00000002122, EPlTURG00000002141, EPlTURG00000002167, EPlTURG00000002230, EPlTURG00000002235, EPlTURG00000002258, EPlTURG00000002437, EPlTURG00000002463, EPlTURG00000002481, EPlTURG00000002491, EPlTURG00000002510,
EPlTURG00000002631, EPlTURG00000002646, TRIUR3_00033, TRIUR3_00046, TRIUR3_00170, TRIUR3_00172, TRIUR3_00179, TRIUR3_00183, TRIUR3_00189, TRIUR3_00194, TRIUR3_00195, TRIUR3_00198, TRIUR3_00199, TRIUR3_00201, TRIUR3_00204, TRIUR3_00206, TRIUR3_00207, TRIUR3_00210, TRIUR3_00211, TRIUR3_00233, TRIUR3_00236, TRIUR3_00247, TRIUR3_00249, TRIUR3_00250, TRIUR3_00257,
TRIUR3_00267, TRIUR3_00283, TRIUR3_00293, TRIUR3_00303, TRIUR3_00305, TRIUR3_00313, TRIUR3_00349, TRIUR3_00350, TRIUR3_00379, TRIUR3_00397, TRIUR3_00399, TRIUR3_00410, TRIUR3_00414, TRIUR3_00418, TRIUR3_00421, TRIUR3_00424, TRIUR3_00427, TRIUR3_00428, TRIUR3_00430, TRIUR3_00432, TRIUR3_00433, TRIUR3_00434, TRIUR3_00435, TRIUR3_00440, TRIUR3_00442,
TRIUR3_00448, TRIUR3_00450, TRIUR3_00462, TRIUR3_00472, TRIUR3_00475, TRIUR3_00476, TRIUR3_00477, TRIUR3_00495, TRIUR3_00498, TRIUR3_00500, TRIUR3_00510, TRIUR3_00511, TRIUR3_00525, TRIUR3_00541, TRIUR3_00544, TRIUR3_00553, TRIUR3_00557, TRIUR3_00561, TRIUR3_00578, TRIUR3_00588, TRIUR3_00601, TRIUR3_00603, TRIUR3_00606, TRIUR3_00607, TRIUR3_00621,
TRIUR3_00630, TRIUR3_00632, TRIUR3_00635, TRIUR3_00665, TRIUR3_00669, TRIUR3_00671, TRIUR3_00672, TRIUR3_00675, TRIUR3_00676, TRIUR3_00682, TRIUR3_00684, TRIUR3_00697, TRIUR3_00698, TRIUR3_00699, TRIUR3_00700, TRIUR3_00703, TRIUR3_00704, TRIUR3_00708, TRIUR3_00709, TRIUR3_00723, TRIUR3_00727, TRIUR3_00734, TRIUR3_00736, TRIUR3_00739, TRIUR3_00744,
TRIUR3_00747, TRIUR3_00748, TRIUR3_00749, TRIUR3_00752, TRIUR3_00753, TRIUR3_00758, TRIUR3_00766, TRIUR3_00770, TRIUR3_00771, TRIUR3_00773, TRIUR3_00776, TRIUR3_00778, TRIUR3_00784, TRIUR3_00791, TRIUR3_00798, TRIUR3_00803, TRIUR3_00805, TRIUR3_00811, TRIUR3_00812, TRIUR3_00815, TRIUR3_00819, TRIUR3_00821, TRIUR3_00825, TRIUR3_00839, TRIUR3_00841,
TRIUR3_00848, TRIUR3_00857, TRIUR3_00860, TRIUR3_00861, TRIUR3_00872, TRIUR3_00875, TRIUR3_00878, TRIUR3_00881, TRIUR3_00884, TRIUR3_00892, TRIUR3_00901, TRIUR3_00905, TRIUR3_00911, TRIUR3_00917, TRIUR3_00924, TRIUR3_00933, TRIUR3_00951, TRIUR3_00954, TRIUR3_00955, TRIUR3_00957, TRIUR3_00969, TRIUR3_00972, TRIUR3_00978, TRIUR3_00983, TRIUR3_00989,
TRIUR3_00992, TRIUR3_00998, TRIUR3_01003, TRIUR3_01007, TRIUR3_01009, TRIUR3_01017, TRIUR3_01026, TRIUR3_01033, TRIUR3_01036, TRIUR3_01040, TRIUR3_01041, TRIUR3_01043, TRIUR3_01046, TRIUR3_01049, TRIUR3_01050, TRIUR3_01067, TRIUR3_01070, TRIUR3_01074, TRIUR3_01077, TRIUR3_01083, TRIUR3_01085, TRIUR3_01090, TRIUR3_01092, TRIUR3_01096, TRIUR3_01097,
TRIUR3_01100, TRIUR3_01113, TRIUR3_01115, TRIUR3_01119, TRIUR3_01139, TRIUR3_01140, TRIUR3_01145, TRIUR3_01155, TRIUR3_01156, TRIUR3_01157, TRIUR3_01160, TRIUR3_01162, TRIUR3_01167, TRIUR3_01168, TRIUR3_01172, TRIUR3_01176, TRIUR3_01179, TRIUR3_01199, TRIUR3_01208, TRIUR3_01209, TRIUR3_01216, TRIUR3_01219, TRIUR3_01220, TRIUR3_01222, TRIUR3_01229,
TRIUR3_01231, TRIUR3_01233, TRIUR3_01235, TRIUR3_01240, TRIUR3_01241, TRIUR3_01242, TRIUR3_01243, TRIUR3_01258, TRIUR3_01259, TRIUR3_01260, TRIUR3_01262, TRIUR3_01264, TRIUR3_01270, TRIUR3_01274, TRIUR3_01281, TRIUR3_01283, TRIUR3_01293, TRIUR3_01303, TRIUR3_01310, TRIUR3_01312, TRIUR3_01315, TRIUR3_01317, TRIUR3_01323, TRIUR3_01326, TRIUR3_01327,
TRIUR3_01329, TRIUR3_01337, TRIUR3_01346, TRIUR3_01351, TRIUR3_01355, TRIUR3_01357, TRIUR3_01359, TRIUR3_01364, TRIUR3_01371, TRIUR3_01383, TRIUR3_01386, TRIUR3_01390, TRIUR3_01393, TRIUR3_01394, TRIUR3_01414, TRIUR3_01429, TRIUR3_01431, TRIUR3_01441, TRIUR3_01451, TRIUR3_01454, TRIUR3_01458, TRIUR3_01462, TRIUR3_01476, TRIUR3_01477, TRIUR3_01478,
TRIUR3_01484, TRIUR3_01485, TRIUR3_01487, TRIUR3_01496, TRIUR3_01499, TRIUR3_01501, TRIUR3_01512, TRIUR3_01515, TRIUR3_01520, TRIUR3_01525, TRIUR3_01528, TRIUR3_01529, TRIUR3_01533, TRIUR3_01534, TRIUR3_01535, TRIUR3_01548, TRIUR3_01551, TRIUR3_01552, TRIUR3_01554, TRIUR3_01568, TRIUR3_01576, TRIUR3_01577, TRIUR3_01578, TRIUR3_01579, TRIUR3_01580,
TRIUR3_01584, TRIUR3_01586, TRIUR3_01595, TRIUR3_01606, TRIUR3_01607, TRIUR3_01608, TRIUR3_01609, TRIUR3_01618, TRIUR3_01619, TRIUR3_01624, TRIUR3_01626, TRIUR3_01657, TRIUR3_01661, TRIUR3_01664, TRIUR3_01670, TRIUR3_01679, TRIUR3_01689, TRIUR3_01690, TRIUR3_01691, TRIUR3_01692, TRIUR3_01696, TRIUR3_01701, TRIUR3_01702, TRIUR3_01709, TRIUR3_01711,
TRIUR3_01729, TRIUR3_01748, TRIUR3_01750, TRIUR3_01757, TRIUR3_01759, TRIUR3_01765, TRIUR3_01772, TRIUR3_01783, TRIUR3_01785, TRIUR3_01787, TRIUR3_01789, TRIUR3_01793, TRIUR3_01794, TRIUR3_01801, TRIUR3_01802, TRIUR3_01807, TRIUR3_01813, TRIUR3_01814, TRIUR3_01817, TRIUR3_01829, TRIUR3_01830, TRIUR3_01832, TRIUR3_01838, TRIUR3_01839, TRIUR3_01840,
TRIUR3_01846, TRIUR3_01851, TRIUR3_01852, TRIUR3_01855, TRIUR3_01867, TRIUR3_01869, TRIUR3_01879, TRIUR3_01881, TRIUR3_01889, TRIUR3_01899, TRIUR3_01905, TRIUR3_01906, TRIUR3_01907, TRIUR3_01909, TRIUR3_01919, TRIUR3_01920, TRIUR3_01929, TRIUR3_01932, TRIUR3_01938, TRIUR3_01948, TRIUR3_01955, TRIUR3_01963, TRIUR3_01973, TRIUR3_01974, TRIUR3_01978,
TRIUR3_01982, TRIUR3_01983, TRIUR3_01986, TRIUR3_01989, TRIUR3_01995, TRIUR3_02001, TRIUR3_02002, TRIUR3_02009, TRIUR3_02041, TRIUR3_02046, TRIUR3_02047, TRIUR3_02052, TRIUR3_02055, TRIUR3_02059, TRIUR3_02071, TRIUR3_02074, TRIUR3_02075, TRIUR3_02077, TRIUR3_02078, TRIUR3_02082, TRIUR3_02083, TRIUR3_02084, TRIUR3_02088, TRIUR3_02089, TRIUR3_02091,
TRIUR3_02096, TRIUR3_02108, TRIUR3_02109, TRIUR3_02110, TRIUR3_02118, TRIUR3_02120, TRIUR3_02127, TRIUR3_02130, TRIUR3_02132, TRIUR3_02134, TRIUR3_02135, TRIUR3_02148, TRIUR3_02155, TRIUR3_02166, TRIUR3_02167, TRIUR3_02172, TRIUR3_02184, TRIUR3_02198, TRIUR3_02199, TRIUR3_02201, TRIUR3_02207, TRIUR3_02210, TRIUR3_02214, TRIUR3_02227, TRIUR3_02228,
TRIUR3_02229, TRIUR3_02234, TRIUR3_02244, TRIUR3_02254, TRIUR3_02255, TRIUR3_02265, TRIUR3_02267, TRIUR3_02289, TRIUR3_02290, TRIUR3_02292, TRIUR3_02328, TRIUR3_02329, TRIUR3_02335, TRIUR3_02336, TRIUR3_02338, TRIUR3_02340, TRIUR3_02348, TRIUR3_02350, TRIUR3_02361, TRIUR3_02365, TRIUR3_02367, TRIUR3_02379, TRIUR3_02381, TRIUR3_02383, TRIUR3_02385,
TRIUR3_02389, TRIUR3_02404, TRIUR3_02409, TRIUR3_02416, TRIUR3_02418, TRIUR3_02427, TRIUR3_02436, TRIUR3_02438, TRIUR3_02440, TRIUR3_02444, TRIUR3_02445, TRIUR3_02449, TRIUR3_02451, TRIUR3_02452, TRIUR3_02456, TRIUR3_02457, TRIUR3_02458, TRIUR3_02468, TRIUR3_02469, TRIUR3_02471, TRIUR3_02484, TRIUR3_02490, TRIUR3_02491, TRIUR3_02495, TRIUR3_02510,
TRIUR3_02511, TRIUR3_02513, TRIUR3_02515, TRIUR3_02521, TRIUR3_02522, TRIUR3_02552, TRIUR3_02553, TRIUR3_02584, TRIUR3_02591, TRIUR3_02603, TRIUR3_02605, TRIUR3_02635, TRIUR3_02641, TRIUR3_02647, TRIUR3_02651, TRIUR3_02659, TRIUR3_02663, TRIUR3_02668, TRIUR3_02669, TRIUR3_02675, TRIUR3_02687, TRIUR3_02692, TRIUR3_02698, TRIUR3_02709, TRIUR3_02710,
TRIUR3_02717, TRIUR3_02725, TRIUR3_02729, TRIUR3_02730, TRIUR3_02731, TRIUR3_02734, TRIUR3_02739, TRIUR3_02741, TRIUR3_02745, TRIUR3_02746, TRIUR3_02747, TRIUR3_02757, TRIUR3_02760, TRIUR3_02765, TRIUR3_02769, TRIUR3_02770, TRIUR3_02773, TRIUR3_02786, TRIUR3_02787, TRIUR3_02789, TRIUR3_02794, TRIUR3_02799, TRIUR3_02801, TRIUR3_02803, TRIUR3_02812,
TRIUR3_02818, TRIUR3_02819, TRIUR3_02822, TRIUR3_02826, TRIUR3_02829, TRIUR3_02834, TRIUR3_02836, TRIUR3_02838, TRIUR3_02849, TRIUR3_02856, TRIUR3_02865, TRIUR3_02878, TRIUR3_02879, TRIUR3_02885, TRIUR3_02886, TRIUR3_02889, TRIUR3_02891, TRIUR3_02892, TRIUR3_02893, TRIUR3_02897, TRIUR3_02898, TRIUR3_02906, TRIUR3_02912, TRIUR3_02921, TRIUR3_02926,
TRIUR3_02936, TRIUR3_02937, TRIUR3_02942, TRIUR3_02945, TRIUR3_02951, TRIUR3_02965, TRIUR3_02968, TRIUR3_02972, TRIUR3_02974, TRIUR3_02987, TRIUR3_02991, TRIUR3_03004, TRIUR3_03007, TRIUR3_03010, TRIUR3_03013, TRIUR3_03018, TRIUR3_03029, TRIUR3_03031, TRIUR3_03035, TRIUR3_03044, TRIUR3_03046, TRIUR3_03050, TRIUR3_03051, TRIUR3_03053, TRIUR3_03057,
TRIUR3_03062, TRIUR3_03070, TRIUR3_03071, TRIUR3_03072, TRIUR3_03076, TRIUR3_03077, TRIUR3_03093, TRIUR3_03109, TRIUR3_03120, TRIUR3_03132, TRIUR3_03143, TRIUR3_03144, TRIUR3_03146, TRIUR3_03147, TRIUR3_03155, TRIUR3_03157, TRIUR3_03162, TRIUR3_03167, TRIUR3_03169, TRIUR3_03181, TRIUR3_03193, TRIUR3_03194, TRIUR3_03195, TRIUR3_03198, TRIUR3_03200,
TRIUR3_03209, TRIUR3_03212, TRIUR3_03221, TRIUR3_03225, TRIUR3_03230, TRIUR3_03233, TRIUR3_03234, TRIUR3_03243, TRIUR3_03245, TRIUR3_03256, TRIUR3_03257, TRIUR3_03260, TRIUR3_03262, TRIUR3_03278, TRIUR3_03288, TRIUR3_03293, TRIUR3_03296, TRIUR3_03297, TRIUR3_03305, TRIUR3_03309, TRIUR3_03314, TRIUR3_03322, TRIUR3_03325, TRIUR3_03326, TRIUR3_03329,
TRIUR3_03331, TRIUR3_03335, TRIUR3_03347, TRIUR3_03350, TRIUR3_03351, TRIUR3_03353, TRIUR3_03355, TRIUR3_03366, TRIUR3_03368, TRIUR3_03376, TRIUR3_03390, TRIUR3_03395, TRIUR3_03398, TRIUR3_03400, TRIUR3_03401, TRIUR3_03402, TRIUR3_03419, TRIUR3_03421, TRIUR3_03427, TRIUR3_03439, TRIUR3_03446, TRIUR3_03448, TRIUR3_03454, TRIUR3_03461, TRIUR3_03462,
TRIUR3_03463, TRIUR3_03465, TRIUR3_03479, TRIUR3_03480, TRIUR3_03485, TRIUR3_03490, TRIUR3_03492, TRIUR3_03500, TRIUR3_03501, TRIUR3_03502, TRIUR3_03503, TRIUR3_03528, TRIUR3_03532, TRIUR3_03543, TRIUR3_03554, TRIUR3_03560, TRIUR3_03563, TRIUR3_03564, TRIUR3_03567, TRIUR3_03570, TRIUR3_03575, TRIUR3_03579, TRIUR3_03580, TRIUR3_03584, TRIUR3_03609,
TRIUR3_03614, TRIUR3_03616, TRIUR3_03631, TRIUR3_03633, TRIUR3_03643, TRIUR3_03651, TRIUR3_03653, TRIUR3_03659, TRIUR3_03661, TRIUR3_03664, TRIUR3_03668, TRIUR3_03675, TRIUR3_03677, TRIUR3_03680, TRIUR3_03686, TRIUR3_03691, TRIUR3_03698, TRIUR3_03699, TRIUR3_03716, TRIUR3_03717, TRIUR3_03719, TRIUR3_03731, TRIUR3_03732, TRIUR3_03750, TRIUR3_03753,
TRIUR3_03758, TRIUR3_03762, TRIUR3_03768, TRIUR3_03770, TRIUR3_03776, TRIUR3_03779, TRIUR3_03781, TRIUR3_03782, TRIUR3_03784, TRIUR3_03790, TRIUR3_03792, TRIUR3_03800, TRIUR3_03805, TRIUR3_03810, TRIUR3_03815, TRIUR3_03817, TRIUR3_03821, TRIUR3_03822, TRIUR3_03823, TRIUR3_03824, TRIUR3_03826, TRIUR3_03828, TRIUR3_03833, TRIUR3_03836, TRIUR3_03860,
TRIUR3_03861, TRIUR3_03867, TRIUR3_03875, TRIUR3_03876, TRIUR3_03880, TRIUR3_03883, TRIUR3_03885, TRIUR3_03888, TRIUR3_03893, TRIUR3_03894, TRIUR3_03895, TRIUR3_03896, TRIUR3_03897, TRIUR3_03900, TRIUR3_03902, TRIUR3_03910, TRIUR3_03913, TRIUR3_03914, TRIUR3_03927, TRIUR3_03929, TRIUR3_03934, TRIUR3_03943, TRIUR3_03949, TRIUR3_03955, TRIUR3_03961,
TRIUR3_03969, TRIUR3_03977, TRIUR3_03979, TRIUR3_03981, TRIUR3_03983, TRIUR3_03984, TRIUR3_03986, TRIUR3_03989, TRIUR3_03993, TRIUR3_03994, TRIUR3_03996, TRIUR3_04004, TRIUR3_04010, TRIUR3_04011, TRIUR3_04013, TRIUR3_04015, TRIUR3_04021, TRIUR3_04034, TRIUR3_04036, TRIUR3_04038, TRIUR3_04045, TRIUR3_04046, TRIUR3_04053, TRIUR3_04058, TRIUR3_04061,
TRIUR3_04065, TRIUR3_04067, TRIUR3_04068, TRIUR3_04070, TRIUR3_04075, TRIUR3_04078, TRIUR3_04079, TRIUR3_04086, TRIUR3_04095, TRIUR3_04100, TRIUR3_04101, TRIUR3_04108, TRIUR3_04111, TRIUR3_04113, TRIUR3_04122, TRIUR3_04127, TRIUR3_04131, TRIUR3_04135, TRIUR3_04137, TRIUR3_04138, TRIUR3_04142, TRIUR3_04143, TRIUR3_04148, TRIUR3_04150, TRIUR3_04151,
TRIUR3_04153, TRIUR3_04155, TRIUR3_04158, TRIUR3_04162, TRIUR3_04163, TRIUR3_04164, TRIUR3_04171, TRIUR3_04174, TRIUR3_04184, TRIUR3_04185, TRIUR3_04194, TRIUR3_04195, TRIUR3_04206, TRIUR3_04208, TRIUR3_04212, TRIUR3_04215, TRIUR3_04216, TRIUR3_04217, TRIUR3_04218, TRIUR3_04222, TRIUR3_04235, TRIUR3_04236, TRIUR3_04239, TRIUR3_04243, TRIUR3_04245,
TRIUR3_04254, TRIUR3_04260, TRIUR3_04261, TRIUR3_04270, TRIUR3_04272, TRIUR3_04273, TRIUR3_04280, TRIUR3_04281, TRIUR3_04288, TRIUR3_04302, TRIUR3_04304, TRIUR3_04307, TRIUR3_04310, TRIUR3_04313, TRIUR3_04318, TRIUR3_04321, TRIUR3_04323, TRIUR3_04327, TRIUR3_04330, TRIUR3_04331, TRIUR3_04332, TRIUR3_04335, TRIUR3_04346, TRIUR3_04348, TRIUR3_04354,
TRIUR3_04355, TRIUR3_04356, TRIUR3_04357, TRIUR3_04365, TRIUR3_04368, TRIUR3_04371, TRIUR3_04372, TRIUR3_04383, TRIUR3_04387, TRIUR3_04388, TRIUR3_04389, TRIUR3_04390, TRIUR3_04405, TRIUR3_04407, TRIUR3_04410, TRIUR3_04419, TRIUR3_04426, TRIUR3_04433, TRIUR3_04452, TRIUR3_04456, TRIUR3_04457, TRIUR3_04459, TRIUR3_04461, TRIUR3_04468, TRIUR3_04484,
TRIUR3_04486, TRIUR3_04500, TRIUR3_04506, TRIUR3_04507, TRIUR3_04512, TRIUR3_04515, TRIUR3_04517, TRIUR3_04524, TRIUR3_04529, TRIUR3_04530, TRIUR3_04547, TRIUR3_04548, TRIUR3_04550, TRIUR3_04552, TRIUR3_04553, TRIUR3_04562, TRIUR3_04576, TRIUR3_04588, TRIUR3_04602, TRIUR3_04609, TRIUR3_04616, TRIUR3_04618, TRIUR3_04628, TRIUR3_04634, TRIUR3_04646,
TRIUR3_04650, TRIUR3_04651, TRIUR3_04668, TRIUR3_04672, TRIUR3_04673, TRIUR3_04677, TRIUR3_04678, TRIUR3_04680, TRIUR3_04682, TRIUR3_04687, TRIUR3_04698, TRIUR3_04704, TRIUR3_04710, TRIUR3_04723, TRIUR3_04725, TRIUR3_04729, TRIUR3_04732, TRIUR3_04733, TRIUR3_04740, TRIUR3_04744, TRIUR3_04747, TRIUR3_04752, TRIUR3_04754, TRIUR3_04771, TRIUR3_04776,
TRIUR3_04785, TRIUR3_04786, TRIUR3_04814, TRIUR3_04815, TRIUR3_04817, TRIUR3_04818, TRIUR3_04824, TRIUR3_04832, TRIUR3_04833, TRIUR3_04843, TRIUR3_04850, TRIUR3_04853, TRIUR3_04856, TRIUR3_04858, TRIUR3_04859, TRIUR3_04861, TRIUR3_04870, TRIUR3_04872, TRIUR3_04875, TRIUR3_04876, TRIUR3_04879, TRIUR3_04884, TRIUR3_04886, TRIUR3_04891, TRIUR3_04895,
TRIUR3_04901, TRIUR3_04902, TRIUR3_04905, TRIUR3_04906, TRIUR3_04915, TRIUR3_04917, TRIUR3_04925, TRIUR3_04930, TRIUR3_04934, TRIUR3_04936, TRIUR3_04939, TRIUR3_04954, TRIUR3_04956, TRIUR3_04960, TRIUR3_04962, TRIUR3_04965, TRIUR3_04969, TRIUR3_04975, TRIUR3_04978, TRIUR3_04980, TRIUR3_04981, TRIUR3_04982, TRIUR3_04983, TRIUR3_04984, TRIUR3_04991,
TRIUR3_04995, TRIUR3_04999, TRIUR3_05000, TRIUR3_05005, TRIUR3_05006, TRIUR3_05008, TRIUR3_05010, TRIUR3_05012, TRIUR3_05014, TRIUR3_05017, TRIUR3_05027, TRIUR3_05036, TRIUR3_05039, TRIUR3_05040, TRIUR3_05043, TRIUR3_05050, TRIUR3_05054, TRIUR3_05060, TRIUR3_05064, TRIUR3_05073, TRIUR3_05074, TRIUR3_05078, TRIUR3_05094, TRIUR3_05095, TRIUR3_05100,
TRIUR3_05104, TRIUR3_05107, TRIUR3_05115, TRIUR3_05120, TRIUR3_05126, TRIUR3_05131, TRIUR3_05132, TRIUR3_05141, TRIUR3_05152, TRIUR3_05153, TRIUR3_05156, TRIUR3_05162, TRIUR3_05174, TRIUR3_05175, TRIUR3_05186, TRIUR3_05187, TRIUR3_05188, TRIUR3_05191, TRIUR3_05207, TRIUR3_05221, TRIUR3_05224, TRIUR3_05226, TRIUR3_05227, TRIUR3_05228, TRIUR3_05234,
TRIUR3_05235, TRIUR3_05241, TRIUR3_05243, TRIUR3_05244, TRIUR3_05246, TRIUR3_05248, TRIUR3_05254, TRIUR3_05263, TRIUR3_05264, TRIUR3_05265, TRIUR3_05268, TRIUR3_05281, TRIUR3_05282, TRIUR3_05285, TRIUR3_05286, TRIUR3_05292, TRIUR3_05293, TRIUR3_05303, TRIUR3_05306, TRIUR3_05314, TRIUR3_05319, TRIUR3_05321, TRIUR3_05322, TRIUR3_05328, TRIUR3_05335,
TRIUR3_05338, TRIUR3_05339, TRIUR3_05341, TRIUR3_05349, TRIUR3_05351, TRIUR3_05352, TRIUR3_05357, TRIUR3_05367, TRIUR3_05369, TRIUR3_05377, TRIUR3_05381, TRIUR3_05383, TRIUR3_05389, TRIUR3_05391, TRIUR3_05393, TRIUR3_05405, TRIUR3_05408, TRIUR3_05412, TRIUR3_05413, TRIUR3_05425, TRIUR3_05428, TRIUR3_05433, TRIUR3_05436, TRIUR3_05451, TRIUR3_05452,
TRIUR3_05454, TRIUR3_05466, TRIUR3_05467, TRIUR3_05470, TRIUR3_05479, TRIUR3_05481, TRIUR3_05490, TRIUR3_05491, TRIUR3_05497, TRIUR3_05499, TRIUR3_05506, TRIUR3_05508, TRIUR3_05512, TRIUR3_05518, TRIUR3_05521, TRIUR3_05522, TRIUR3_05523, TRIUR3_05524, TRIUR3_05531, TRIUR3_05542, TRIUR3_05548, TRIUR3_05550, TRIUR3_05568, TRIUR3_05577, TRIUR3_05582,
TRIUR3_05586, TRIUR3_05587, TRIUR3_05591, TRIUR3_05593, TRIUR3_05594, TRIUR3_05595, TRIUR3_05603, TRIUR3_05607, TRIUR3_05609, TRIUR3_05610, TRIUR3_05617, TRIUR3_05622, TRIUR3_05623, TRIUR3_05625, TRIUR3_05626, TRIUR3_05627, TRIUR3_05630, TRIUR3_05633, TRIUR3_05639, TRIUR3_05654, TRIUR3_05656, TRIUR3_05660, TRIUR3_05661, TRIUR3_05662, TRIUR3_05667,
TRIUR3_05668, TRIUR3_05669, TRIUR3_05670, TRIUR3_05674, TRIUR3_05675, TRIUR3_05685, TRIUR3_05687, TRIUR3_05689, TRIUR3_05695, TRIUR3_05697, TRIUR3_05716, TRIUR3_05717, TRIUR3_05718, TRIUR3_05720, TRIUR3_05730, TRIUR3_05731, TRIUR3_05735, TRIUR3_05742, TRIUR3_05746, TRIUR3_05752, TRIUR3_05753, TRIUR3_05755, TRIUR3_05762, TRIUR3_05768, TRIUR3_05781,
TRIUR3_05786, TRIUR3_05787, TRIUR3_05800, TRIUR3_05806, TRIUR3_05808, TRIUR3_05809, TRIUR3_05812, TRIUR3_05813, TRIUR3_05820, TRIUR3_05821, TRIUR3_05822, TRIUR3_05825, TRIUR3_05829, TRIUR3_05836, TRIUR3_05838, TRIUR3_05847, TRIUR3_05878, TRIUR3_05880, TRIUR3_05885, TRIUR3_05892, TRIUR3_05893, TRIUR3_05905, TRIUR3_05916, TRIUR3_05917, TRIUR3_05925,
TRIUR3_05930, TRIUR3_05932, TRIUR3_05936, TRIUR3_05943, TRIUR3_05956, TRIUR3_05964, TRIUR3_05972, TRIUR3_05974, TRIUR3_05980, TRIUR3_05989, TRIUR3_05994, TRIUR3_05995, TRIUR3_05998, TRIUR3_06002, TRIUR3_06009, TRIUR3_06022, TRIUR3_06025, TRIUR3_06031, TRIUR3_06034, TRIUR3_06037, TRIUR3_06044, TRIUR3_06047, TRIUR3_06056, TRIUR3_06058, TRIUR3_06060,
TRIUR3_06062, TRIUR3_06065, TRIUR3_06072, TRIUR3_06081, TRIUR3_06083, TRIUR3_06089, TRIUR3_06091, TRIUR3_06095, TRIUR3_06108, TRIUR3_06118, TRIUR3_06119, TRIUR3_06121, TRIUR3_06122, TRIUR3_06136, TRIUR3_06139, TRIUR3_06143, TRIUR3_06144, TRIUR3_06157, TRIUR3_06162, TRIUR3_06163, TRIUR3_06171, TRIUR3_06175, TRIUR3_06181, TRIUR3_06188, TRIUR3_06189,
TRIUR3_06197, TRIUR3_06219, TRIUR3_06226, TRIUR3_06233, TRIUR3_06238, TRIUR3_06241, TRIUR3_06247, TRIUR3_06248, TRIUR3_06254, TRIUR3_06265, TRIUR3_06266, TRIUR3_06270, TRIUR3_06273, TRIUR3_06279, TRIUR3_06280, TRIUR3_06282, TRIUR3_06286, TRIUR3_06297, TRIUR3_06299, TRIUR3_06302, TRIUR3_06305, TRIUR3_06307, TRIUR3_06309, TRIUR3_06320, TRIUR3_06323,
TRIUR3_06328, TRIUR3_06332, TRIUR3_06334, TRIUR3_06339, TRIUR3_06340, TRIUR3_06343, TRIUR3_06347, TRIUR3_06349, TRIUR3_06351, TRIUR3_06352, TRIUR3_06364, TRIUR3_06367, TRIUR3_06376, TRIUR3_06377, TRIUR3_06380, TRIUR3_06382, TRIUR3_06388, TRIUR3_06398, TRIUR3_06405, TRIUR3_06407, TRIUR3_06408, TRIUR3_06416, TRIUR3_06419, TRIUR3_06420, TRIUR3_06432,
TRIUR3_06436, TRIUR3_06437, TRIUR3_06441, TRIUR3_06444, TRIUR3_06446, TRIUR3_06447, TRIUR3_06448, TRIUR3_06449, TRIUR3_06451, TRIUR3_06458, TRIUR3_06471, TRIUR3_06473, TRIUR3_06488, TRIUR3_06496, TRIUR3_06499, TRIUR3_06502, TRIUR3_06511, TRIUR3_06518, TRIUR3_06521, TRIUR3_06526, TRIUR3_06529, TRIUR3_06530, TRIUR3_06531, TRIUR3_06533, TRIUR3_06551,
TRIUR3_06553, TRIUR3_06554, TRIUR3_06559, TRIUR3_06563, TRIUR3_06568, TRIUR3_06575, TRIUR3_06592, TRIUR3_06593, TRIUR3_06595, TRIUR3_06606, TRIUR3_06609, TRIUR3_06611, TRIUR3_06613, TRIUR3_06619, TRIUR3_06621, TRIUR3_06623, TRIUR3_06628, TRIUR3_06631, TRIUR3_06634, TRIUR3_06644, TRIUR3_06649, TRIUR3_06652, TRIUR3_06654, TRIUR3_06656, TRIUR3_06657,
TRIUR3_06658, TRIUR3_06659, TRIUR3_06660, TRIUR3_06661, TRIUR3_06663, TRIUR3_06665, TRIUR3_06668, TRIUR3_06671, TRIUR3_06679, TRIUR3_06685, TRIUR3_06690, TRIUR3_06694, TRIUR3_06696, TRIUR3_06705, TRIUR3_06708, TRIUR3_06709, TRIUR3_06718, TRIUR3_06724, TRIUR3_06729, TRIUR3_06733, TRIUR3_06736, TRIUR3_06737, TRIUR3_06739, TRIUR3_06741, TRIUR3_06742,
TRIUR3_06745, TRIUR3_06746, TRIUR3_06747, TRIUR3_06754, TRIUR3_06758, TRIUR3_06764, TRIUR3_06765, TRIUR3_06775, TRIUR3_06779, TRIUR3_06787, TRIUR3_06792, TRIUR3_06802, TRIUR3_06803, TRIUR3_06806, TRIUR3_06811, TRIUR3_06820, TRIUR3_06826, TRIUR3_06828, TRIUR3_06830, TRIUR3_06837, TRIUR3_06838, TRIUR3_06841, TRIUR3_06843, TRIUR3_06845, TRIUR3_06850,
TRIUR3_06851, TRIUR3_06853, TRIUR3_06856, TRIUR3_06861, TRIUR3_06862, TRIUR3_06863, TRIUR3_06864, TRIUR3_06865, TRIUR3_06867, TRIUR3_06877, TRIUR3_06878, TRIUR3_06879, TRIUR3_06880, TRIUR3_06888, TRIUR3_06891, TRIUR3_06895, TRIUR3_06896, TRIUR3_06897, TRIUR3_06898, TRIUR3_06900, TRIUR3_06901, TRIUR3_06903, TRIUR3_06907, TRIUR3_06908, TRIUR3_06910,
TRIUR3_06911, TRIUR3_06914, TRIUR3_06923, TRIUR3_06935, TRIUR3_06936, TRIUR3_06937, TRIUR3_06942, TRIUR3_06952, TRIUR3_06958, TRIUR3_06964, TRIUR3_06966, TRIUR3_06976, TRIUR3_06986, TRIUR3_06989, TRIUR3_06992, TRIUR3_06995, TRIUR3_06996, TRIUR3_07007, TRIUR3_07008, TRIUR3_07015, TRIUR3_07022, TRIUR3_07026, TRIUR3_07028, TRIUR3_07029, TRIUR3_07032,
TRIUR3_07036, TRIUR3_07037, TRIUR3_07039, TRIUR3_07042, TRIUR3_07045, TRIUR3_07050, TRIUR3_07055, TRIUR3_07056, TRIUR3_07059, TRIUR3_07062, TRIUR3_07068, TRIUR3_07069, TRIUR3_07074, TRIUR3_07086, TRIUR3_07087, TRIUR3_07091, TRIUR3_07092, TRIUR3_07102, TRIUR3_07106, TRIUR3_07108, TRIUR3_07109, TRIUR3_07124, TRIUR3_07127, TRIUR3_07132, TRIUR3_07140,
TRIUR3_07147, TRIUR3_07150, TRIUR3_07151, TRIUR3_07154, TRIUR3_07158, TRIUR3_07167, TRIUR3_07171, TRIUR3_07172, TRIUR3_07175, TRIUR3_07179, TRIUR3_07181, TRIUR3_07183, TRIUR3_07185, TRIUR3_07192, TRIUR3_07193, TRIUR3_07196, TRIUR3_07207, TRIUR3_07210, TRIUR3_07222, TRIUR3_07224, TRIUR3_07225, TRIUR3_07226, TRIUR3_07227, TRIUR3_07231, TRIUR3_07234,
TRIUR3_07245, TRIUR3_07274, TRIUR3_07297, TRIUR3_07309, TRIUR3_07310, TRIUR3_07311, TRIUR3_07315, TRIUR3_07317, TRIUR3_07320, TRIUR3_07321, TRIUR3_07328, TRIUR3_07330, TRIUR3_07336, TRIUR3_07342, TRIUR3_07353, TRIUR3_07355, TRIUR3_07356, TRIUR3_07372, TRIUR3_07378, TRIUR3_07379, TRIUR3_07381, TRIUR3_07384, TRIUR3_07386, TRIUR3_07390, TRIUR3_07409,
TRIUR3_07419, TRIUR3_07422, TRIUR3_07431, TRIUR3_07432, TRIUR3_07442, TRIUR3_07443, TRIUR3_07444, TRIUR3_07446, TRIUR3_07447, TRIUR3_07448, TRIUR3_07449, TRIUR3_07452, TRIUR3_07453, TRIUR3_07456, TRIUR3_07458, TRIUR3_07460, TRIUR3_07463, TRIUR3_07465, TRIUR3_07466, TRIUR3_07469, TRIUR3_07470, TRIUR3_07477, TRIUR3_07483, TRIUR3_07484, TRIUR3_07488,
TRIUR3_07491, TRIUR3_07495, TRIUR3_07496, TRIUR3_07503, TRIUR3_07504, TRIUR3_07506, TRIUR3_07508, TRIUR3_07509, TRIUR3_07527, TRIUR3_07528, TRIUR3_07533, TRIUR3_07537, TRIUR3_07541, TRIUR3_07550, TRIUR3_07552, TRIUR3_07554, TRIUR3_07561, TRIUR3_07563, TRIUR3_07569, TRIUR3_07574, TRIUR3_07580, TRIUR3_07582, TRIUR3_07584, TRIUR3_07587, TRIUR3_07594,
TRIUR3_07595, TRIUR3_07596, TRIUR3_07607, TRIUR3_07609, TRIUR3_07613, TRIUR3_07627, TRIUR3_07637, TRIUR3_07639, TRIUR3_07643, TRIUR3_07645, TRIUR3_07651, TRIUR3_07653, TRIUR3_07655, TRIUR3_07658, TRIUR3_07676, TRIUR3_07677, TRIUR3_07681, TRIUR3_07691, TRIUR3_07708, TRIUR3_07717, TRIUR3_07723, TRIUR3_07724, TRIUR3_07726, TRIUR3_07728, TRIUR3_07729,
TRIUR3_07730, TRIUR3_07734, TRIUR3_07737, TRIUR3_07741, TRIUR3_07748, TRIUR3_07749, TRIUR3_07752, TRIUR3_07753, TRIUR3_07754, TRIUR3_07774, TRIUR3_07776, TRIUR3_07778, TRIUR3_07795, TRIUR3_07799, TRIUR3_07803, TRIUR3_07811, TRIUR3_07816, TRIUR3_07817, TRIUR3_07818, TRIUR3_07819, TRIUR3_07823, TRIUR3_07830, TRIUR3_07832, TRIUR3_07833, TRIUR3_07837,
TRIUR3_07847, TRIUR3_07850, TRIUR3_07864, TRIUR3_07868, TRIUR3_07872, TRIUR3_07879, TRIUR3_07881, TRIUR3_07885, TRIUR3_07887, TRIUR3_07888, TRIUR3_07889, TRIUR3_07891, TRIUR3_07893, TRIUR3_07898, TRIUR3_07899, TRIUR3_07904, TRIUR3_07907, TRIUR3_07908, TRIUR3_07909, TRIUR3_07912, TRIUR3_07913, TRIUR3_07915, TRIUR3_07918, TRIUR3_07922, TRIUR3_07926,
TRIUR3_07930, TRIUR3_07936, TRIUR3_07937, TRIUR3_07954, TRIUR3_07972, TRIUR3_07976, TRIUR3_07978, TRIUR3_07981, TRIUR3_07982, TRIUR3_08007, TRIUR3_08014, TRIUR3_08017, TRIUR3_08018, TRIUR3_08019, TRIUR3_08022, TRIUR3_08025, TRIUR3_08028, TRIUR3_08033, TRIUR3_08035, TRIUR3_08037, TRIUR3_08044, TRIUR3_08052, TRIUR3_08061, TRIUR3_08064, TRIUR3_08067,
TRIUR3_08077, TRIUR3_08079, TRIUR3_08080, TRIUR3_08091, TRIUR3_08092, TRIUR3_08095, TRIUR3_08096, TRIUR3_08100, TRIUR3_08109, TRIUR3_08115, TRIUR3_08122, TRIUR3_08123, TRIUR3_08126, TRIUR3_08127, TRIUR3_08136, TRIUR3_08143, TRIUR3_08145, TRIUR3_08151, TRIUR3_08161, TRIUR3_08165, TRIUR3_08166, TRIUR3_08174, TRIUR3_08175, TRIUR3_08186, TRIUR3_08190,
TRIUR3_08192, TRIUR3_08204, TRIUR3_08213, TRIUR3_08214, TRIUR3_08218, TRIUR3_08238, TRIUR3_08240, TRIUR3_08252, TRIUR3_08260, TRIUR3_08261, TRIUR3_08263, TRIUR3_08264, TRIUR3_08265, TRIUR3_08270, TRIUR3_08271, TRIUR3_08275, TRIUR3_08285, TRIUR3_08286, TRIUR3_08289, TRIUR3_08291, TRIUR3_08302, TRIUR3_08308, TRIUR3_08310, TRIUR3_08313, TRIUR3_08319,
TRIUR3_08321, TRIUR3_08326, TRIUR3_08338, TRIUR3_08349, TRIUR3_08355, TRIUR3_08358, TRIUR3_08366, TRIUR3_08372, TRIUR3_08373, TRIUR3_08378, TRIUR3_08385, TRIUR3_08387, TRIUR3_08388, TRIUR3_08389, TRIUR3_08392, TRIUR3_08400, TRIUR3_08402, TRIUR3_08413, TRIUR3_08418, TRIUR3_08424, TRIUR3_08425, TRIUR3_08432, TRIUR3_08433, TRIUR3_08434, TRIUR3_08438,
TRIUR3_08440, TRIUR3_08447, TRIUR3_08453, TRIUR3_08454, TRIUR3_08456, TRIUR3_08457, TRIUR3_08460, TRIUR3_08464, TRIUR3_08477, TRIUR3_08479, TRIUR3_08488, TRIUR3_08489, TRIUR3_08491, TRIUR3_08492, TRIUR3_08515, TRIUR3_08527, TRIUR3_08528, TRIUR3_08531, TRIUR3_08546, TRIUR3_08552, TRIUR3_08558, TRIUR3_08560, TRIUR3_08562, TRIUR3_08563, TRIUR3_08575,
TRIUR3_08579, TRIUR3_08581, TRIUR3_08592, TRIUR3_08594, TRIUR3_08595, TRIUR3_08603, TRIUR3_08605, TRIUR3_08611, TRIUR3_08619, TRIUR3_08620, TRIUR3_08635, TRIUR3_08638, TRIUR3_08639, TRIUR3_08640, TRIUR3_08642, TRIUR3_08648, TRIUR3_08650, TRIUR3_08653, TRIUR3_08658, TRIUR3_08664, TRIUR3_08667, TRIUR3_08672, TRIUR3_08674, TRIUR3_08675, TRIUR3_08677,
TRIUR3_08695, TRIUR3_08710, TRIUR3_08712, TRIUR3_08723, TRIUR3_08730, TRIUR3_08732, TRIUR3_08736, TRIUR3_08745, TRIUR3_08746, TRIUR3_08747, TRIUR3_08751, TRIUR3_08759, TRIUR3_08760, TRIUR3_08762, TRIUR3_08763, TRIUR3_08770, TRIUR3_08772, TRIUR3_08773, TRIUR3_08783, TRIUR3_08794, TRIUR3_08803, TRIUR3_08805, TRIUR3_08818, TRIUR3_08819, TRIUR3_08821,
TRIUR3_08823, TRIUR3_08832, TRIUR3_08833, TRIUR3_08836, TRIUR3_08837, TRIUR3_08838, TRIUR3_08839, TRIUR3_08844, TRIUR3_08850, TRIUR3_08860, TRIUR3_08861, TRIUR3_08868, TRIUR3_08869, TRIUR3_08872, TRIUR3_08873, TRIUR3_08876, TRIUR3_08884, TRIUR3_08885, TRIUR3_08886, TRIUR3_08889, TRIUR3_08892, TRIUR3_08904, TRIUR3_08907, TRIUR3_08922, TRIUR3_08927,
TRIUR3_08931, TRIUR3_08932, TRIUR3_08946, TRIUR3_08950, TRIUR3_08951, TRIUR3_08958, TRIUR3_08959, TRIUR3_08962, TRIUR3_08985, TRIUR3_08987, TRIUR3_08991, TRIUR3_08995, TRIUR3_08999, TRIUR3_09005, TRIUR3_09009, TRIUR3_09023, TRIUR3_09032, TRIUR3_09036, TRIUR3_09044, TRIUR3_09056, TRIUR3_09062, TRIUR3_09077, TRIUR3_09082, TRIUR3_09088, TRIUR3_09096,
TRIUR3_09098, TRIUR3_09107, TRIUR3_09109, TRIUR3_09111, TRIUR3_09115, TRIUR3_09117, TRIUR3_09138, TRIUR3_09140, TRIUR3_09145, TRIUR3_09146, TRIUR3_09147, TRIUR3_09150, TRIUR3_09152, TRIUR3_09154, TRIUR3_09155, TRIUR3_09162, TRIUR3_09166, TRIUR3_09170, TRIUR3_09171, TRIUR3_09174, TRIUR3_09175, TRIUR3_09182, TRIUR3_09183, TRIUR3_09184, TRIUR3_09185,
TRIUR3_09188, TRIUR3_09199, TRIUR3_09200, TRIUR3_09203, TRIUR3_09208, TRIUR3_09215, TRIUR3_09218, TRIUR3_09219, TRIUR3_09220, TRIUR3_09242, TRIUR3_09253, TRIUR3_09254, TRIUR3_09270, TRIUR3_09272, TRIUR3_09275, TRIUR3_09280, TRIUR3_09292, TRIUR3_09305, TRIUR3_09315, TRIUR3_09319, TRIUR3_09321, TRIUR3_09324, TRIUR3_09336, TRIUR3_09345, TRIUR3_09351
